Organism: Onishia taeanensis. Proteins placed by automatic annotation (unreviewed entries).

Sub-pathway: (S)-dihydroorotate from bicarbonate
Step 1 of 3: carbamoyl-phosphate synthase (glutamine-hydrolyzing) (EC 6.3.5.5); glutaminase (EC 3.5.1.2). Genes: carA (SAMN05216571_10944, A0A1G7T8Y8)
  hydrogencarbonate + L-glutamine + 2 ATP + H2O = carbamoyl phosphate + L-glutamate + 2 ADP + phosphate + 2 H(+) [RHEA:18633]
  L-glutamine + H2O = L-glutamate + NH4(+) [RHEA:15889]
Step 1 of 3: carbamoyl-phosphate synthase (glutamine-hydrolyzing) (EC 6.3.5.5); carbamoyl-phosphate synthase (ammonia) (EC 6.3.4.16). Genes: carB (SAMN05216571_10943, A0A1G7T6R0)
  hydrogencarbonate + L-glutamine + 2 ATP + H2O = carbamoyl phosphate + L-glutamate + 2 ADP + phosphate + 2 H(+) [RHEA:18633]
  hydrogencarbonate + NH4(+) + 2 ATP = carbamoyl phosphate + 2 ADP + phosphate + 2 H(+) [RHEA:18029]
Step 2 of 3: aspartate carbamoyltransferase (EC 2.1.3.2). Genes: SAMN05216571_105139 (A0A1G7S075)
  carbamoyl phosphate + L-aspartate = N-carbamoyl-L-aspartate + phosphate + H(+) [RHEA:20013]
Step 3 of 3: dihydroorotase (EC 3.5.2.3). Genes: pyrC (SAMN05216571_10337, A0A1G7Q301)
  (S)-dihydroorotate + H2O = N-carbamoyl-L-aspartate + H(+) [RHEA:24296]

Sub-pathway: orotate from (S)-dihydroorotate (quinone route)
Step 1 of 1: dihydroorotate dehydrogenase (quinone) (EC 1.3.5.2). Genes: pyrD (SAMN05216571_10852, A0A1G7T0A1)
  (S)-dihydroorotate + a quinone = orotate + a quinol [RHEA:30187]

Sub-pathway: UMP from orotate
Step 1 of 2: orotate phosphoribosyltransferase (EC 2.4.2.10). Genes: pyrE (SAMN05216571_11869, A0A1G7V3M0)
  orotidine 5'-phosphate + diphosphate = orotate + 5-phospho-alpha-D-ribose 1-diphosphate [RHEA:10380]
Step 2 of 2: orotidine-5'-phosphate decarboxylase (EC 4.1.1.23). Genes: pyrF (SAMN05216571_103434, A0A1G7QSW5)
  orotidine 5'-phosphate + H(+) = UMP + CO2 [RHEA:11596]

Pathway: UMP biosynthesis via de novo pathway (pyrimidine metabolism) in Onishia taeanensis.
